# Coenzyme metabolism > coenzyme A biosynthesis > pantothenate biosynthesis > pantoate:beta-alanine ligase

Organism: Triticum dicoccoides
Source: MapMan bin assignment (PLAZA 5.0)

Genes assigned to this bin (2):
- LOC119312902 (pantoate--beta-alanine ligase-like)
- TRIDC4AG049580

Identifier: 7.4.1.2
Parent bin: Coenzyme metabolism > coenzyme A biosynthesis > pantothenate biosynthesis
